Organism: Mus musculus (translated from human by orthology)

Regulation collected from pathway and interaction resources:
- Ar (Androgen receptor) regulates transcription of [this gene product] [HTRIdb; PMID 20610535]

Target: 0610030E20Rik
Identifier: Q149G0
Protein name: UPF0561 protein C2orf68 homolog